Organism: Streptosporangium becharense. Proteins placed by automatic annotation (unreviewed entries).

Member: phosphoenolpyruvate guanylyltransferase (EC 2.7.7.105). Genes: fbiD (F4562_004552, A0A7W9IIR8)
  phosphoenolpyruvate + GTP + H(+) = enolpyruvoyl-2-diphospho-5'-guanosine + diphosphate [RHEA:30519]

Pathway: coenzyme F420 biosynthesis (cofactor biosynthesis) in Streptosporangium becharense.
